Aminoacyl-tRNA biosynthesis - Nitrosarchaeum sp. AC2
KEGG pathway nic00970
Organism: Nitrosarchaeum sp. AC2 (Prokaryotes > Archaea > Nitrososphaerota > Nitrosarchaeum)
Genes are placed on KEGG's reference pathway by orthology. The organism may not use every step.
Class: Genetic Information Processing > Translation

Reactions:
- L-Tyrosine => L-Tyrosyl-tRNA(Tyr). ATP + L-Tyrosine + tRNA(Tyr) <=> AMP + Diphosphate + L-Tyrosyl-tRNA(Tyr) (R02918, EC 6.1.1.1). Catalysed by tyrosyl-tRNA synthetase: DSQ20_09940.
- L-Alanine => L-Alanyl-tRNA. ATP + L-Alanine + tRNA(Ala) <=> AMP + Diphosphate + L-Alanyl-tRNA (R03038, EC 6.1.1.7). Catalysed by alanyl-tRNA synthetase: DSQ20_02115.
- L-Arginine => L-Arginyl-tRNA(Arg). ATP + L-Arginine + tRNA(Arg) <=> AMP + Diphosphate + L-Arginyl-tRNA(Arg) (R03646, EC 6.1.1.19). Catalysed by arginyl-tRNA synthetase: argS (DSQ20_03655).
- L-Aspartate => L-Aspartyl-tRNA(Asn). ATP + L-Aspartate + tRNA(Asn) <=> AMP + Diphosphate + L-Aspartyl-tRNA(Asn) (R03647, EC 6.1.1.23). Catalysed by nondiscriminating aspartyl-tRNA synthetase: DSQ20_06705.
- L-Asparaginyl-tRNA(Asn) => L-Aspartyl-tRNA(Asn). L-Asparaginyl-tRNA(Asn) + L-Glutamate + Orthophosphate + ADP <=> L-Aspartyl-tRNA(Asn) + L-Glutamine + ATP + H2O (R04212, EC 6.3.5.6). Catalysed by aspartyl-tRNA(Asn)/glutamyl-tRNA(Gln) amidotransferase subunit A: gatA (DSQ20_04380); aspartyl-tRNA(Asn)/glutamyl-tRNA(Gln) amidotransferase subunit C: DSQ20_04375.
- Glutaminyl-tRNA => L-Glutamyl-tRNA(Gln). Glutaminyl-tRNA + L-Glutamate + Orthophosphate + ADP <=> L-Glutamyl-tRNA(Gln) + L-Glutamine + ATP + H2O (R03905, EC 6.3.5.7). Catalysed by aspartyl-tRNA(Asn)/glutamyl-tRNA(Gln) amidotransferase subunit A: gatA; aspartyl-tRNA(Asn)/glutamyl-tRNA(Gln) amidotransferase subunit C: DSQ20_04375; glutamyl-tRNA(Gln) amidotransferase subunit E: DSQ20_00575; glutamyl-tRNA(Gln) amidotransferase subunit D: DSQ20_00580.
- Glycine => Glycyl-tRNA(Gly). ATP + Glycine + tRNA(Gly) <=> AMP + Diphosphate + Glycyl-tRNA(Gly) (R03654, EC 6.1.1.14). Catalysed by glycyl-tRNA synthetase: glyS (DSQ20_00385).
- L-Histidine => L-Histidyl-tRNA(His). ATP + L-Histidine + tRNA(His) <=> AMP + Diphosphate + L-Histidyl-tRNA(His) (R03655, EC 6.1.1.21). Catalysed by histidyl-tRNA synthetase: hisS (DSQ20_01405).
- L-Isoleucine => L-Isoleucyl-tRNA(Ile). ATP + L-Isoleucine + tRNA(Ile) <=> AMP + Diphosphate + L-Isoleucyl-tRNA(Ile) (R03656, EC 6.1.1.5). Catalysed by isoleucyl-tRNA synthetase: DSQ20_06940.
- L-Lysine => L-Lysyl-tRNA. ATP + L-Lysine + tRNA(Lys) <=> AMP + Diphosphate + L-Lysyl-tRNA (R03658, EC 6.1.1.6). Catalysed by lysyl-tRNA synthetase, class I: lysS (DSQ20_03160).
- L-Methionine => L-Methionyl-tRNA. ATP + L-Methionine + tRNA(Met) <=> AMP + Diphosphate + L-Methionyl-tRNA (R03659, EC 6.1.1.10). Catalysed by methionyl-tRNA synthetase: DSQ20_06260.
- L-Phenylalanine => L-Phenylalanyl-tRNA(Phe). ATP + L-Phenylalanine + tRNA(Phe) <=> AMP + Diphosphate + L-Phenylalanyl-tRNA(Phe) (R03660, EC 6.1.1.20). Catalysed by phenylalanyl-tRNA synthetase alpha chain: DSQ20_08690.
- L-Proline => L-Prolyl-tRNA(Pro). ATP + L-Proline + tRNA(Pro) <=> AMP + Diphosphate + L-Prolyl-tRNA(Pro) (R03661, EC 6.1.1.15). Catalysed by prolyl-tRNA synthetase: DSQ20_03515.
- L-Serine => L-Seryl-tRNA(Ser). ATP + L-Serine + tRNA(Ser) <=> AMP + Diphosphate + L-Seryl-tRNA(Ser) (R03662, EC 6.1.1.11). Catalysed by seryl-tRNA synthetase: DSQ20_08820.
- L-Threonine => L-Threonyl-tRNA(Thr). ATP + L-Threonine + tRNA(Thr) <=> AMP + Diphosphate + L-Threonyl-tRNA(Thr) (R03663, EC 6.1.1.3). Catalysed by threonyl-tRNA synthetase: DSQ20_04030.
- L-Tryptophan => L-Tryptophanyl-tRNA(Trp). ATP + L-Tryptophan + tRNA(Trp) <=> AMP + Diphosphate + L-Tryptophanyl-tRNA(Trp) (R03664, EC 6.1.1.2). Catalysed by tryptophanyl-tRNA synthetase: DSQ20_08695.
- L-Valine => L-Valyl-tRNA(Val). ATP + L-Valine + tRNA(Val) <=> AMP + Diphosphate + L-Valyl-tRNA(Val) (R03665, EC 6.1.1.9). Catalysed by valyl-tRNA synthetase: DSQ20_08620.
- L-Aspartate => L-Aspartyl-tRNA(Asp). tRNA(Asp) + L-Aspartate + ATP <=> L-Aspartyl-tRNA(Asp) + Diphosphate + AMP (R05577, EC 6.1.1.23). Catalysed by nondiscriminating aspartyl-tRNA synthetase: DSQ20_06705.
- L-Glutamate => L-Glutamyl-tRNA(Glu). tRNA(Glu) + L-Glutamate + ATP <=> L-Glutamyl-tRNA(Glu) + Diphosphate + AMP (R05578, EC 6.1.1.17). Catalysed by glutamyl-tRNA synthetase: DSQ20_01805.
- L-Serine => L-Seryl-tRNA(Sec). ATP + L-Serine + tRNA(Sec) <=> AMP + Diphosphate + L-Seryl-tRNA(Sec) (R08218, EC 6.1.1.11). Catalysed by seryl-tRNA synthetase: DSQ20_08820.

Other genes on the map:
- DSQ20_01305: tRNA-Ala [K14218]
- DSQ20_01495: tRNA-Ala [K14218]
- DSQ20_08725: tRNA-Ala [K14218]
- DSQ20_03120: tRNA-Arg [K14219]
- DSQ20_01010: tRNA-Arg [K14219]
- DSQ20_08985: tRNA-Arg [K14219]
- DSQ20_05170: tRNA-Asn [K14220]
- DSQ20_02545: tRNA-Glu [K14224]
- DSQ20_00420: tRNA-Gly [K14225]
- DSQ20_09430: tRNA-Gly [K14225]
- DSQ20_02515: tRNA-Gly [K14225]
- DSQ20_01770: tRNA-His [K14226]
- DSQ20_08735: tRNA-Ile [K14227]
- DSQ20_01355: tRNA-Leu [K14228]
- DSQ20_01860: tRNA-Leu [K14228]
- DSQ20_00570: tRNA-Leu [K14228]
- DSQ20_01550: tRNA-Lys [K14229]
- DSQ20_01075: tRNA-Lys [K14229]
- DSQ20_01690: tRNA-Met [K14230]
- DSQ20_04515: tRNA-Phe [K14231]
- DSQ20_10120: tRNA-Pro [K14232]
- DSQ20_01485: tRNA-Pro [K14232]
- DSQ20_03250: tRNA-Pro [K14232]
- DSQ20_01425: tRNA-Ser [K14233]
- DSQ20_08140: tRNA-Ser [K14233]
- DSQ20_03805: tRNA-Ser [K14233]
- DSQ20_08560: tRNA-Thr [K14234]
- DSQ20_08755: tRNA-Thr [K14234]
- DSQ20_01115: tRNA-Val [K14237]
- DSQ20_09840: tRNA-Val [K14237]
